Organism: Calorimonas adulescens. Proteins placed by automatic annotation (unreviewed entries).

Member: anhydro-N-acetylmuramic acid kinase (EC 2.7.1.170). Genes: anmK (FWJ32_03215, A0A5D8QEI5)
  1,6-anhydro-N-acetyl-beta-muramate + ATP + H2O = N-acetyl-D-muramate 6-phosphate + ADP + H(+) [RHEA:24952]

Pathway: peptidoglycan recycling (cell wall biogenesis) in Calorimonas adulescens.
